L-threonine biosynthesis in Parafannyhessea umbonata

Class: Amino-acid biosynthesis. Proteins placed by automatic annotation (unreviewed entries).

Sub-pathway: L-threonine from L-aspartate
Step 1 of 5: aspartate kinase (EC 2.7.2.4). Genes: SAMN04487824_1167 (A0A1H1LPG7)
  L-aspartate + ATP = 4-phospho-L-aspartate + ADP [RHEA:23776]
Step 2 of 5: aspartate-semialdehyde dehydrogenase (EC 1.2.1.11). Genes: asd (SAMN04487824_1166, A0A1G6LSH7)
  L-aspartate 4-semialdehyde + phosphate + NADP(+) = 4-phospho-L-aspartate + NADPH + H(+) [RHEA:24284]
Step 3 of 5: homoserine dehydrogenase (EC 1.1.1.3). Genes: SAMN04487824_1168 (A0A1G6LRF8)
  L-homoserine + NAD(+) = L-aspartate 4-semialdehyde + NADH + H(+) [RHEA:15757]
  L-homoserine + NADP(+) = L-aspartate 4-semialdehyde + NADPH + H(+) [RHEA:15761]
Step 4 of 5: homoserine kinase (EC 2.7.1.39). Genes: thrB (SAMN04487824_11610, A0A1G6LR54)
  L-homoserine + ATP = O-phospho-L-homoserine + ADP + H(+) [RHEA:13985]
Step 5 of 5: threonine synthase (EC 4.2.3.1). Genes: SAMN04487824_1169 (A0A1G6LR15)
  O-phospho-L-homoserine + H2O = L-threonine + phosphate [RHEA:10840]
